Glycine biosynthesis in Duganella fentianensis

Class: Amino-acid biosynthesis. Proteins placed by automatic annotation (unreviewed entries).

Sub-pathway: glycine from L-serine
Step 1 of 1: glycine hydroxymethyltransferase (EC 2.1.2.1). Genes: glyA (GTP23_08055, A0A845HV89)
  (6R)-5,10-methylene-5,6,7,8-tetrahydrofolate + glycine + H2O = (6S)-5,6,7,8-tetrahydrofolate + L-serine [RHEA:15481]
